Photosynthesis > photophosphorylation > cytochrome b6/f complex > assembly > assembly factor (HCF222)
Digitaria exilis, MapMan bin assignment (PLAZA 5.0)

Identifier: 1.1.2.9.4
Parent bin: Photosynthesis > photophosphorylation > cytochrome b6/f complex > assembly

Genes assigned to this bin (2):
- Dexi9A01G0032560
- Dexi9B01G0031340
